Organism: Glycine max. PlantSEED functional roles with their genes and reactions; genes were assigned by protein similarity to curated Arabidopsis enzymes.

Ribulose bisphosphate carboxylase large chain (EC 4.1.1.39)
  genes: Glyma.12G061600.1
  O2 + D-Ribulose 1,5-bisphosphate => 2 H+ + 3-Phosphoglycerate + 2-Phosphoglycolate
  H2O + CO2 + D-Ribulose 1,5-bisphosphate <=> 2 H+ + 2 3-Phosphoglycerate
Ribulose bisphosphate carboxylase small chain (EC 4.1.1.39)
  genes: Glyma.19G046900.1, Glyma.14G089500.1, Glyma.19G046800.1, Glyma.13G097100.1, Glyma.13G046200.1, Glyma.19G046600.1, Glyma.18G296900.1, Glyma.19G047000.1, Glyma.18G182300.1, Glyma.08G365300.1
  O2 + D-Ribulose 1,5-bisphosphate => 2 H+ + 3-Phosphoglycerate + 2-Phosphoglycolate
  H2O + CO2 + D-Ribulose 1,5-bisphosphate <=> 2 H+ + 2 3-Phosphoglycerate
D-glycerate 3-kinase (EC 2.7.1.31), plant type
  genes: Glyma.15G012500.1, Glyma.13G361400.1
  ATP + Glycerate <=> ADP + H+ + 3-Phosphoglycerate
Glutamate-glyoxylate aminotransferase (EC 2.6.1.4)
  genes: Glyma.02G038100.1, Glyma.01G026700.1
  2-Oxoglutarate + Glycine <=> L-Glutamate + Glyoxalate
L-alanine:glyoxylate aminotransferase (EC 2.6.1.44)
  genes: Glyma.02G038100.1, Glyma.01G026700.1, Glyma.03G040600.1, Glyma.18G210500.1, Glyma.01G129400.1, Glyma.11G236200.1, Glyma.08G140200.1, Glyma.05G182600.1, Glyma.10G122900.1, Glyma.18G116900.1, Glyma.08G302600.1
  2-Oxoglutarate + Glycine <=> L-Glutamate + Glyoxalate
  L-Alanine + Glyoxalate <=> Pyruvate + Glycine
Glycolate oxidase (EC 1.1.3.15)
  genes: Glyma.08G175800.1, Glyma.15G250800.1, Glyma.05G141400.1, Glyma.08G097300.1, Glyma.12G125600.1, Glyma.08G096600.1, Glyma.05G141300.1, Glyma.08G096800.1, Glyma.08G096700.1, Glyma.08G097100.1, Glyma.08G097200.1
  O2 + Glycolate => H2O2 + Glyoxalate
Serine--glyoxylate aminotransferase (EC 2.6.1.45)
  genes: Glyma.10G122900.1, Glyma.18G116900.1, Glyma.08G302600.1
  Glyoxalate + L-Serine <=> Glycine + Hydroxypyruvate
NADH-dependent hydroxypyruvate reductase (EC 1.1.1.29)
  genes: Glyma.20G107800.1, Glyma.10G281400.1
  NAD + Glycerate <=> NADH + H+ + Hydroxypyruvate
5,10-methenyltetrahydrofolate to 5-formyltetrahydrofolate hydrolase
  genes: Glyma.08G274400.1, Glyma.09G202000.1, Glyma.14G184500.1, Glyma.18G150000.1, Glyma.02G217100.1, Glyma.04G254300.1, Glyma.12G170300.1, Glyma.06G107800.1, Glyma.08G187800.1, Glyma.05G152100.1, Glyma.08G108900.1, Glyma.13G222300.1, Glyma.15G089900.1
  H2O + 5-10-Methenyltetrahydrofolate <=> H+ + 5-Formyltetrahydrofolate
Phosphoglycolate phosphatase (EC 3.1.3.18)
  genes: Glyma.09G015500.1, Glyma.15G121300.1, Glyma.18G244900.1, Glyma.09G247900.1
  H2O + 2-Phosphoglycolate => Phosphate + Glycolate
Serine hydroxymethyltransferase (EC 2.1.2.1)
  genes: Glyma.08G274400.1, Glyma.09G202000.1, Glyma.14G184500.1, Glyma.18G150000.1, Glyma.02G217100.1, Glyma.04G254300.1, Glyma.12G170300.1, Glyma.06G107800.1, Glyma.08G187800.1, Glyma.05G152100.1, Glyma.08G108900.1, Glyma.13G222300.1, Glyma.15G089900.1
  H2O + Glycine + 5-10-Methylenetetrahydrofolate <=> L-Serine + Tetrahydrofolate
Aminomethyltransferase (glycine cleavage system T protein) (EC 2.1.2.10)
  genes: Glyma.15G109300.1, Glyma.07G262100.1, Glyma.17G012000.1, Glyma.09G004700.1
  NAD + Glycine + Tetrahydrofolate <=> NADH + CO2 + NH3 + 5-10-Methylenetetrahydrofolate
Dihydrolipoamide dehydrogenase of glycine cleavage system, L protein (EC 1.8.1.4)
  genes: Glyma.17G037900.1, Glyma.07G232900.1
  NAD + Glycine + Tetrahydrofolate <=> NADH + CO2 + NH3 + 5-10-Methylenetetrahydrofolate
Glycine cleavage system H protein
  genes: Glyma.11G042200.1, Glyma.01G199700.1, Glyma.07G203500.1, Glyma.20G019700.1, Glyma.20G019600.1, Glyma.07G221300.1
  NAD + Glycine + Tetrahydrofolate <=> NADH + CO2 + NH3 + 5-10-Methylenetetrahydrofolate
Glycine dehydrogenase [decarboxylating] (glycine cleavage system P protein) (EC 1.4.4.2)
  genes: Glyma.04G051200.1, Glyma.06G052100.1, Glyma.14G094700.1, Glyma.17G228800.1
  NAD + Glycine + Tetrahydrofolate <=> NADH + CO2 + NH3 + 5-10-Methylenetetrahydrofolate

PlantSEED subsystem: Photorespiration (oxidative C2 cycle).
Class: Central Carbon
MetaCyc pathways covered: photorespiration